Pathway: Arginine biosynthesis - Bacillus altitudinis
KEGG pathway balt00220
Organism: Bacillus altitudinis (Prokaryotes > Bacteria > Bacilli > Bacillus)
The steps and any description are KEGG's general ones. This genome's genes are matched to them by orthology.
Class: Metabolism > Amino acid metabolism

Ornithine biosynthesis, glutamate => ornithine (module M00028, complete in this genome)
1. L-Glutamate => N-Acetyl-L-glutamate. Acetyl-CoA + L-Glutamate <=> CoA + N-Acetyl-L-glutamate (R00259, EC 2.3.1.1). Catalysed by glutamate N-acetyltransferase / amino-acid N-acetyltransferase: argJ (CFN77_05565).
2. N-Acetyl-L-glutamate => N-Acetyl-L-glutamate 5-phosphate. ATP + N-Acetyl-L-glutamate <=> ADP + N-Acetyl-L-glutamate 5-phosphate (R02649, EC 2.7.2.8). Catalysed by acetylglutamate kinase: argB (CFN77_05570).
3. N-Acetyl-L-glutamate 5-phosphate => N-Acetyl-L-glutamate 5-semialdehyde. N-Acetyl-L-glutamate 5-semialdehyde + Orthophosphate + NADP+ <=> N-Acetyl-L-glutamate 5-phosphate + NADPH + H+ (R03443, EC 1.2.1.38). Catalysed by N-acetyl-gamma-glutamyl-phosphate reductase: CFN77_05560.
4. N-Acetyl-L-glutamate 5-semialdehyde => N-Acetylornithine. N-Acetylornithine + 2-Oxoglutarate <=> N-Acetyl-L-glutamate 5-semialdehyde + L-Glutamate (R02283, EC 2.6.1.11). Catalysed by acetylornithine/N-succinyldiaminopimelate aminotransferase: CFN77_05575.
5. N-Acetylornithine => L-Ornithine. N-Acetylornithine + H2O <=> Acetate + L-Ornithine (R00669, EC 3.5.1.16). Catalysed by acetylornithine deacetylase: CFN77_03360. Alternatively: N-Acetylornithine + L-Glutamate <=> L-Ornithine + N-Acetyl-L-glutamate (R02282, EC 2.3.1.35). Catalysed by glutamate N-acetyltransferase / amino-acid N-acetyltransferase: argJ.

Arginine biosynthesis, ornithine => arginine (module M00844, complete in this genome)
1. Carbamoyl phosphate + L-Ornithine => L-Citrulline. Carbamoyl phosphate + L-Ornithine <=> Orthophosphate + L-Citrulline (R01398, EC 2.1.3.3). Catalysed by ornithine carbamoyltransferase: argF (CFN77_05590).
2. L-Citrulline + L-Aspartate => N-(L-Arginino)succinate. ATP + L-Citrulline + L-Aspartate <=> AMP + Diphosphate + N-(L-Arginino)succinate (R01954, EC 6.3.4.5). Catalysed by argininosuccinate synthase: CFN77_13850.
3. N-(L-Arginino)succinate => L-Arginine + Fumarate. N-(L-Arginino)succinate <=> Fumarate + L-Arginine (R01086, EC 4.3.2.1). Catalysed by argininosuccinate lyase: argH (CFN77_13845).

Ornithine-ammonia cycle (module M00978, partly present)
1. Ammonia => L-Glutamine. ATP + L-Glutamate + Ammonia <=> ADP + Orthophosphate + L-Glutamine (R00253, EC 6.3.1.2). Catalysed by glutamine synthetase: glnA (CFN77_09025).
2. L-Glutamine => Carbamoyl phosphate. 2 ATP + L-Glutamine + HCO3- + H2O <=> 2 ADP + Orthophosphate + L-Glutamate + Carbamoyl phosphate (R00575, EC 6.3.5.5). Catalysed by carbamoyl-phosphate synthase large subunit: CFN77_05585, carB (CFN77_07935); carbamoyl-phosphate synthase small subunit: CFN77_05580, CFN77_07930.
3. Carbamoyl phosphate => L-Citrulline. Reaction R01398 (argF), as in step 1 of module M00844.
4. L-Citrulline => N-(L-Arginino)succinate. Reaction R01954 (CFN77_13850), as in step 2 of module M00844.
5. N-(L-Arginino)succinate => L-Arginine. Reaction R01086 (argH), as in step 3 of module M00844.
6. L-Arginine => CO2 + Ammonia. Reaction R13308. No gene is listed for this step.

Further reactions
* N-Acetyl-L-citrulline => L-Citrulline. N-Acetyl-L-citrulline + H2O <=> Acetate + L-Citrulline (R09107, EC 3.5.1.16). Catalysed by acetylornithine deacetylase: CFN77_03360.
* L-Arginine => L-Ornithine + Urea. L-Arginine + H2O <=> L-Ornithine + Urea (R00551, EC 3.5.3.1). Catalysed by arginase: rocF (CFN77_01080).
* L-Glutamate <=> Ammonia. L-Glutamate + NAD+ + H2O <=> 2-Oxoglutarate + Ammonia + NADH + H+ (R00243, EC 1.4.1.2). Catalysed by glutamate dehydrogenase: CFN77_10890.
* L-Glutamate <=> Ammonia. L-Glutamate + NADP+ + H2O <=> 2-Oxoglutarate + Ammonia + NADPH + H+ (R00248, EC 1.4.1.4). Catalysed by glutamate dehydrogenase (NADP+): CFN77_18535.
* L-Arginine <=> L-Citrulline. 2 L-Arginine + 3 Reduced flavodoxin + 4 Oxygen <=> 2 L-Citrulline + 2 Nitric oxide + 3 Oxidized flavodoxin + 4 H2O (R11711, EC 1.14.14.47). Catalysed by nitric-oxide synthase, bacterial: CFN77_03755.
* L-Glutamine => Ammonia. L-Glutamine + H2O <=> L-Glutamate + Ammonia (R00256, EC 3.5.1.2, 6.3.5.5). Catalysed by glutaminase: CFN77_01555, glsA (CFN77_07550); carbamoyl-phosphate synthase large subunit: CFN77_05585, carB; carbamoyl-phosphate synthase small subunit: CFN77_05580, CFN77_07930; phosphoribosylformylglycinamidine synthase subunit PurQ / glutaminase: purQ (CFN77_03295).

Modules complete in this genome
* Ornithine biosynthesis, glutamate => ornithine (M00028)
* Arginine biosynthesis, ornithine => arginine (M00844)
